Benzoate degradation - Peribacillus butanolivorans
KEGG pathway pbut00362
Organism: Peribacillus butanolivorans (Prokaryotes > Bacteria > Bacilli > Peribacillus)
Genes are placed on KEGG's reference pathway by orthology. The organism may not use every step.
Class: Metabolism > Xenobiotics biodegradation and metabolism

[Benzoate degradation, cyclohexanecarboxylic acid =>pimeloyl-CoA (module M00540, partly present)]
Step 1: Cyclohexane-1-carboxylate => Cyclohexane-1-carbonyl-CoA. Cyclohexane-1-carboxylate + CoA + ATP <=> Cyclohexane-1-carbonyl-CoA + AMP + Diphosphate (R05620, EC 6.2.1.-). Catalysed by cyclohexanecarboxylate-CoA ligase: DTO10_24075.
Step 2: Cyclohexane-1-carbonyl-CoA => Cyclohex-1-ene-1-carbonyl-CoA. Cyclohexane-1-carbonyl-CoA + Acceptor <=> Cyclohex-1-ene-1-carbonyl-CoA + Reduced acceptor (R05619, EC 1.3.-.-). Catalysed by cyclohexanecarboxyl-CoA dehydrogenase: DTO10_24060.
Step 3: Cyclohex-1-ene-1-carbonyl-CoA => 2-Hydroxycyclohexane-1-carbonyl-CoA. Reaction R05600. No gene is listed for this step.
Step 4: 2-Hydroxycyclohexane-1-carbonyl-CoA => 2-Oxocyclohexane-1-carbonyl-CoA. 2-Hydroxycyclohexane-1-carbonyl-CoA + NAD+ <=> 2-Oxocyclohexane-1-carbonyl-CoA + NADH + H+ (R05582, EC 1.1.1.-). Catalysed by 2-hydroxycyclohexanecarboxyl-CoA dehydrogenase: DTO10_24080.
Step 5: 2-Oxocyclohexane-1-carbonyl-CoA => Pimeloyl-CoA. Reaction R05592. No gene is listed for this step.

[Further reactions]
  2-Oxo-2,3-dihydrofuran-5-acetate => 3-Oxoadipate. 2-Oxo-2,3-dihydrofuran-5-acetate + H2O <=> 3-Oxoadipate (R02991, EC 3.1.1.24). Catalysed by 3-oxoadipate enol-lactonase: DTO10_24810, DTO10_24815.
  Catechol => 2-Hydroxymuconate semialdehyde. Catechol + Oxygen <=> 2-Hydroxymuconate semialdehyde (R00816, EC 1.13.11.2). Catalysed by catechol 2,3-dioxygenase: DTO10_06030, DTO10_14020.
  2-Hydroxymuconate <=> gamma-Oxalocrotonate (R03966, EC 5.3.2.6). Catalysed by 4-oxalocrotonate tautomerase: DTO10_10975.
  3-Oxoadipyl-CoA => Succinyl-CoA + Acetyl-CoA. Succinyl-CoA + Acetyl-CoA <=> CoA + 3-Oxoadipyl-CoA (R00829, EC 2.3.1.16). Catalysed by acetyl-CoA acyltransferase: DTO10_09620, DTO10_15095.
  2-Carboxy-2,5-dihydro-5-oxofuran-2-acetate <=> 2-Oxo-2,3-dihydrofuran-5-acetate. 2-Carboxy-2,5-dihydro-5-oxofuran-2-acetate <=> 2-Oxo-2,3-dihydrofuran-5-acetate + CO2 (R03470, EC 4.1.1.44). Catalysed by 4-carboxymuconolactone decarboxylase: DTO10_15705.
  Parapyruvate => Pyruvate. Parapyruvate <=> 2 Pyruvate (R00008, EC 4.1.3.17). Catalysed by 4-hydroxy-4-methyl-2-oxoglutarate aldolase: DTO10_09735.
  4-Hydroxybenzoyl-CoA => 4-Hydroxybenzoate. 4-Hydroxybenzoyl-CoA + H2O <=> 4-Hydroxybenzoate + CoA (R01301, EC 3.1.2.23). Catalysed by 4-hydroxybenzoyl-CoA thioesterase: DTO10_22335.
  3-Hydroxypimeloyl-CoA => 3-Oxopimeloyl-CoA. 3-Hydroxypimeloyl-CoA + NAD+ <=> 3-Oxopimeloyl-CoA + NADH + H+ (R05305, EC 1.1.1.35). Catalysed by 3-hydroxyacyl-CoA dehydrogenase: DTO10_09625.
  3-Oxopimeloyl-CoA => Glutaryl-CoA. 3-Oxopimeloyl-CoA + CoA <=> Glutaryl-CoA + Acetyl-CoA (R05586, EC 2.3.1.16). Catalysed by acetyl-CoA acyltransferase: DTO10_09620, DTO10_15095.
  Crotonoyl-CoA => (S)-3-Hydroxybutanoyl-CoA. (S)-3-Hydroxybutanoyl-CoA <=> Crotonoyl-CoA + H2O (R03026, EC 4.2.1.17). Catalysed by enoyl-CoA hydratase: DTO10_17440; enoyl-CoA hydratase: DTO10_04780.
  (S)-3-Hydroxybutanoyl-CoA => Acetoacetyl-CoA. (S)-3-Hydroxybutanoyl-CoA + NADP+ <=> Acetoacetyl-CoA + NADPH + H+ (R01976, EC 1.1.1.157). Catalysed by 3-hydroxybutyryl-CoA dehydrogenase: DTO10_10915, DTO10_17455, DTO10_17605, DTO10_19400, DTO10_22130, DTO10_22135.
  Acetoacetyl-CoA => Acetyl-CoA. 2 Acetyl-CoA <=> CoA + Acetoacetyl-CoA (R00238, EC 2.3.1.16, 2.3.1.9). Catalysed by acetyl-CoA C-acetyltransferase: DTO10_05490, DTO10_06435, DTO10_10920, DTO10_22170, DTO10_22180, DTO10_24500; acetyl-CoA acyltransferase: DTO10_09620, DTO10_15095.
  Glutaryl-CoA => Glutaconyl-1-CoA. Glutaryl-CoA + Acceptor <=> Glutaconyl-1-CoA + Reduced acceptor (R05579, EC 1.3.99.32). Catalysed by glutaryl-CoA dehydrogenase (non-decarboxylating): DTO10_18935.
  3-Hydroxybenzoate => 2,5-Dihydroxybenzoate. 3-Hydroxybenzoate + Oxygen + NADH + H+ <=> 2,5-Dihydroxybenzoate + NAD+ + H2O (R02589, EC 1.14.13.24). Catalysed by 3-hydroxybenzoate 6-monooxygenase: DTO10_18640.
  4-Carboxy-4-hydroxy-2-oxoadipate <=> Oxaloacetate + Pyruvate (R00350, EC 4.1.3.17). Catalysed by 4-hydroxy-4-methyl-2-oxoglutarate aldolase: DTO10_09735.
  3-Sulfocatechol => 2-Hydroxymuconate. 3-Sulfocatechol + Oxygen + H2O <=> 2-Hydroxymuconate + Sulfite (R07795, EC 1.13.11.2). Catalysed by catechol 2,3-dioxygenase: DTO10_06030, DTO10_14020.
